Organism: Bartonella australis AUST/NH1. Proteins placed by automatic annotation (unreviewed entries).

Sub-pathway: UDP-N-acetyl-alpha-D-glucosamine from N-acetyl-alpha-D-glucosamine 1-phosphate
Step 1 of 1: UDP-N-acetylglucosamine diphosphorylase (EC 2.7.7.23); glucosamine-1-phosphate N-acetyltransferase (EC 2.3.1.157). Genes: glmU (BAnh1_07300, M1N3Y1)
  N-acetyl-alpha-D-glucosamine 1-phosphate + UTP + H(+) = UDP-N-acetyl-alpha-D-glucosamine + diphosphate [RHEA:13509]
  alpha-D-glucosamine 1-phosphate + acetyl-CoA = N-acetyl-alpha-D-glucosamine 1-phosphate + CoA + H(+) [RHEA:13725]

Pathway: UDP-N-acetyl-alpha-D-glucosamine biosynthesis (nucleotide-sugar biosynthesis) in Bartonella australis AUST/NH1.
